Pathway: Carbon fixation pathways in prokaryotes - Curtobacterium flaccumfaciens pv. flaccumfaciens P990
KEGG pathway cqf00720
Organism: Curtobacterium flaccumfaciens pv. flaccumfaciens P990 (Prokaryotes > Bacteria > Actinomycetota > Curtobacterium)
Genes are placed on KEGG's reference pathway by orthology. The organism may not use every step.
Class: Metabolism > Energy metabolism

## Phosphate acetyltransferase-acetate kinase pathway, acetyl-CoA => acetate (module M00579, complete in this genome)
Step 1: Acetyl-CoA <=> Acetyl phosphate. Acetyl-CoA + Orthophosphate <=> CoA + Acetyl phosphate (R00230, EC 2.3.1.8). Catalysed by phosphate acetyltransferase: pta (GBG65_01005).
Step 2: Acetyl phosphate <=> Acetate. ATP + Acetate <=> ADP + Acetyl phosphate (R00315, EC 2.7.2.1). Catalysed by acetate kinase: GBG65_01000.

## Reductive citrate cycle (Arnon-Buchanan cycle) (module M00173, partly present)
Step 1: Acetyl-CoA => Pyruvate. Reaction R01196 or R10866. No gene is listed for this step.
Step 2: Pyruvate => Phosphoenolpyruvate. Reaction R00199 or R00206. No gene is listed for this step.
Step 3: Phosphoenolpyruvate => Oxaloacetate. Orthophosphate + Oxaloacetate <=> H2O + Phosphoenolpyruvate + CO2 (R00345, EC 4.1.1.31). Catalysed by phosphoenolpyruvate carboxylase: GBG65_16635.
* Alternative to steps 2-3: Pyruvate => Oxaloacetate. ATP + Pyruvate + HCO3- <=> ADP + Orthophosphate + Oxaloacetate (R00344, EC 6.4.1.1). Catalysed by pyruvate carboxylase: GBG65_17700.
Step 4: Oxaloacetate => (S)-Malate. Reaction R00342. No gene is listed for this step.
Step 5: (S)-Malate <=> Fumarate. (S)-Malate <=> Fumarate + H2O (R01082, EC 4.2.1.2). Catalysed by fumarate hydratase, class II: GBG65_11140.
Step 6: Fumarate <=> Succinate. Quinone + Succinate <=> Hydroquinone + Fumarate (R02164, EC 1.3.5.1). Catalysed by succinate dehydrogenase flavoprotein subunit: GBG65_00680; succinate dehydrogenase iron-sulfur subunit: GBG65_00685; succinate dehydrogenase cytochrome b subunit: sdhC (GBG65_00670); succinate dehydrogenase membrane anchor subunit: sdhD (GBG65_00675).
Step 7: Succinate => Succinyl-CoA. ATP + Succinate + CoA <=> ADP + Orthophosphate + Succinyl-CoA (R00405, EC 6.2.1.5). Catalysed by succinyl-CoA synthetase alpha subunit: sucD (GBG65_05025); succinyl-CoA synthetase beta subunit: sucC (GBG65_05030).
Step 8: Succinyl-CoA => 2-Oxoglutarate. Reaction R01197. No gene is listed for this step.
Step 9: 2-Oxoglutarate => Isocitrate. Isocitrate + NADP+ <=> 2-Oxoglutarate + CO2 + NADPH + H+ (R00267, EC 1.1.1.42). Catalysed by isocitrate dehydrogenase: GBG65_06255.
Step 10: Isocitrate => cis-Aconitate. Isocitrate <=> cis-Aconitate + H2O (R01900, EC 4.2.1.3). Catalysed by aconitate hydratase A / 2-methylisocitrate dehydratase: acnA (GBG65_16415).
Step 11: cis-Aconitate => Citrate. Citrate <=> cis-Aconitate + H2O (R01325, EC 4.2.1.3). Catalysed by aconitate hydratase A / 2-methylisocitrate dehydratase: acnA.
Step 12: Citrate => (3S)-Citryl-CoA. Reaction R01322. No gene is listed for this step.
Step 13: (3S)-Citryl-CoA => Oxaloacetate + Acetyl-CoA. Reaction R00354. No gene is listed for this step.

## Further reactions
* 10-Formyltetrahydrofolate => 5,10-Methenyltetrahydrofolate. 5,10-Methenyltetrahydrofolate + H2O <=> 10-Formyltetrahydrofolate + H+ (R01655, EC 3.5.4.9). Catalysed by methylenetetrahydrofolate dehydrogenase (NADP+) / methenyltetrahydrofolate cyclohydrolase: GBG65_04785.
* 5,10-Methenyltetrahydrofolate => 5,10-Methylenetetrahydrofolate. 5,10-Methylenetetrahydrofolate + NADP+ <=> 5,10-Methenyltetrahydrofolate + NADPH (R01220, EC 1.5.1.5). Catalysed by methylenetetrahydrofolate dehydrogenase (NADP+) / methenyltetrahydrofolate cyclohydrolase: GBG65_04785.
* Acetate => Acetyl-CoA. ATP + Acetate + CoA <=> AMP + Diphosphate + Acetyl-CoA (R00235, EC 6.2.1.1). Catalysed by acetyl-CoA synthetase: acs (GBG65_00870), GBG65_13445.

## Modules complete in this genome
* Phosphate acetyltransferase-acetate kinase pathway, acetyl-CoA => acetate (M00579)
